Organism: Deinococcus arenae. Proteins placed by automatic annotation (unreviewed entries).

Sub-pathway: protein N(6)-(lipoyl)lysine from octanoyl-[acyl-carrier-protein]
Step 1 of 2: lipoyl(octanoyl) transferase (EC 2.3.1.181). Genes: lipB (GCM10008956_23580, A0A8H9GQA9)
  octanoyl-[ACP] + L-lysyl-[protein] = N(6)-octanoyl-L-lysyl-[protein] + holo-[ACP] + H(+) [RHEA:17665]
Step 2 of 2: lipoyl synthase (EC 2.8.1.8). Genes: lipA (GCM10008956_23590, A0A8H9GQI0)
  [[Fe-S] cluster scaffold protein carrying a second [4Fe-4S](2+) cluster] + N(6)-octanoyl-L-lysyl-[protein] + 2 oxidized [2Fe-2S]-[ferredoxin] + 2 S-adenosyl-L-methionine + 4 H(+) = [[Fe-S] cluster scaffold protein] + N(6)-[(R)-dihydrolipoyl]-L-lysyl-[protein] + 4 Fe(3+) + 2 hydrogen sulfide + 2 5'-deoxyadenosine + 2 L-methionine + 2 reduced [2Fe-2S]-[ferredoxin] [RHEA:16585]

Pathway: protein lipoylation via endogenous pathway (protein modification) in Deinococcus arenae.
